# Other types of O-glycan biosynthesis - Rubrobacter tropicus
KEGG pathway rub00514
Organism: Rubrobacter tropicus (Prokaryotes > Bacteria > Actinomycetota > Rubrobacter)
Genes are placed on KEGG's reference pathway by orthology. The organism may not use every step.
Class: Metabolism > Glycan biosynthesis and metabolism

Reactions
Dolichyl phosphate D-mannose + [Protein]-L-serine <=> Dolichyl phosphate + G13027 (R07620, EC 2.4.1.109). Catalysed by dolichyl-phosphate-mannose-protein mannosyltransferase: GBA63_04360.
